Organism: Brassica rapa
Source: MapMan bin assignment (PLAZA 5.0)

Genes assigned to this bin (16):
BraA02t09274Z, BraA02t08393Z, BraA08t34930Z, BraA04t15872Z, BraA03t14085Z, BraA03t12455Z, BraA06t26886Z, BraA02t08691Z, BraA05t23149Z, BraA09t41810Z, BraA09t38061Z, BraA10t44398Z, BraA09t40716Z, BraA02t08385Z, BraA06t24161Z, BraA08t33246Z

MapMan bin: Phytohormone action > signalling peptides > NCRP (non-cysteine-rich-peptide) category > GLV/RGF/CLEL-peptide activity > RGF-precursor polypeptide
Identifier: 11.10.1.8.1
Parent bin: Phytohormone action > signalling peptides > NCRP (non-cysteine-rich-peptide) category > GLV/RGF/CLEL-peptide activity
